One subsystem of AGORA2 Fournierella massiliensis DSM 100451, a genome-scale metabolic model of Fournierella massiliensis DSM 100451, version 2.01: 15 reactions.

1. S-adenosylmethione:2-demthylmenaquinone methyltransferase (menaquinone 8)
   2-Demethylmenaquinone 8 + S-Adenosyl-L-methionine => S-Adenosyl-L-homocysteine + H+ + Menaquinone 8  (cytosol)

2. Hydroxybenzoate octaprenyltransferase, EC 2.5.1.39
   4-hydroxybenzoate + all-trans-Octaprenyl diphosphate => 3-Octaprenyl-4-hydroxybenzoate + Diphosphate  (cytosol)
   MetaNetX MNXR55621

3. Octaprenyl-hydroxybenzoate decarboxylase, EC 4.1.1.-
   3-Octaprenyl-4-hydroxybenzoate + H+ => 2-Octaprenylphenol + CO2  (cytosol)
   MetaNetX MNXR3978

4. 2-Octaprenylphenol hydroxylase (anaerobic)
   2-Octaprenylphenol + 2 ATP + 3 H2O + NAD+ => 2-Octaprenyl-6-hydroxyphenol + 2 ADP + 3 H+ + NADH + 2 phosphate  (cytosol)
   MetaNetX MNXR3981

5. 2-octaprenyl-6-hydroxyphenol methylase, EC 2.1.1.222, 2.1.1.64
   2-Octaprenyl-6-hydroxyphenol + S-Adenosyl-L-methionine => 2-Octaprenyl-6-methoxyphenol + S-Adenosyl-L-homocysteine + H+  (cytosol)
   MetaNetX MNXR3953

6. 2-octaprenyl-6-methoxyphenol hydroxylase (anaerobic), EC 1.14.13.-
   2-Octaprenyl-6-methoxyphenol + 2 ATP + 3 H2O + NAD+ => 2-Octaprenyl-6-methoxy-1,4-benzoquinol + 2 ADP + 3 H+ + NADH + 2 phosphate  (cytosol)

7. 2-Octaprenyl-6-methoxy-benzoquinol methylase, EC 2.1.1.201
   2-Octaprenyl-6-methoxy-1,4-benzoquinol + S-Adenosyl-L-methionine => 2-Octaprenyl-3-methyl-6-methoxy- 1,4-benzoquinol + S-Adenosyl-L-homocysteine + H+  (cytosol)
   MetaNetX MNXR69584

8. 2-Octaprenyl-3-methyl-6-methoxy-1,4-benzoquinol hydroxylase (anaerobic), EC 1.14.13.-
   2-Octaprenyl-3-methyl-6-methoxy- 1,4-benzoquinol + 2 ATP + 3 H2O + NAD+ => 2-Octaprenyl-3-methyl-5-hydroxy-6-methoxy-1,4-benzoquinol + 2 ADP + 3 H+ + NADH + 2 phosphate  (cytosol)
   MetaNetX MNXR69587

9. 3-Dimethylubiquinonol 3-methyltransferase, EC 2.1.1.64
   2-Octaprenyl-3-methyl-5-hydroxy-6-methoxy-1,4-benzoquinol + S-Adenosyl-L-methionine => S-Adenosyl-L-homocysteine + H+ + Ubiquinol-8  (cytosol)
   MetaNetX MNXR1632

10. isochorismate synthase, EC 5.4.99.6
   chorismate <=> Isochorismate  (cytosol)
   MetaNetX MNXR3070

11. 2 succinyl 6 hydroxy 2 4 cyclohexadiene 1 carboxylate synthase, EC 4.2.99.20, 2.2.1.9
   2-Oxoglutarate + H+ + Isochorismate <=> 2-Succinyl-6-hydroxy-2,4-cyclohexadiene-1-carboxylate + CO2 + Pyruvate  (cytosol)
   MetaNetX MNXR27537

12. O-succinylbenzoate-CoA synthase, EC 4.2.1.-
   2-Succinyl-6-hydroxy-2,4-cyclohexadiene-1-carboxylate => H2O + o-Succinylbenzoate  (cytosol)
   MetaNetX MNXR4945

13. o-succinylbenzoate-CoA ligase, EC 6.2.1.26
   ATP + CoA + o-Succinylbenzoate => AMP + Diphosphate + O-Succinylbenzoyl-CoA  (cytosol)
   MetaNetX MNXR4944

14. naphthoate synthase, EC 4.1.3.36
   O-Succinylbenzoyl-CoA => CoA + 1,4-Dihydroxy-2-naphthoate  (cytosol)
   MetaNetX MNXR3857

15. 1,4-dihydroxy-2-naphthoate octaprenyltransferase, EC 2.5.1.74
   1,4-Dihydroxy-2-naphthoate + H+ + all-trans-Octaprenyl diphosphate => 2-Demethylmenaquinol 8 + CO2 + Diphosphate  (cytosol)
   MetaNetX MNXR55224

Subsystem: Ubiquinone and other terpenoid-quinone biosynthesis